A KEGG organism pathway
Organism: Arvicola amphibius (Eurasian water vole) (Eukaryotes > Animals > Mammals > Rodents)
Derived from the reference map by orthology, which does not show that the pathway is active here.

Interactions and regulation (reference wiring, genes placed by orthology):
Apaf1 activates Casp9.
Casp9 activates Casp3.
119809530 [CASP1] activates Bid.
Tardbp inhibits Ndufv1 group (Ndufv1, Ndufv2, Ndufv3, Ndufa1, Ndufa2, Ndufa3, Coxfa4l2, Coxfa4, Ndufa5, Ndufa6, Ndufa7, Ndufa8, Ndufa9, Ndufa10, Ndufab1, Ndufa11, Ndufa12, Ndufa13, Ndufb1, Ndufb2, Ndufb3, Ndufb4, Ndufb5, Ndufb6, Ndufb7, Ndufb8, Ndufb9, Ndufb10, Ndufb11, Ndufs1, Ndufs2, Ndufs3, Ndufs4, Ndufs5, Ndufs6, Ndufs7, Ndufs8, Ndufc1, 119808469 [NDUFA2], 119816292 [NDUFA3], 119817139 [NDUFA3], 119822367 [NDUFA3], 119800371 [NDUFA4], 119813558 [NDUFA4], 119810302 [NDUFA5], 119815606 [NDUFA7], 119810151 [NDUFA10], 119807454 [NDUFAB1], 119808788 [NDUFAB1], 119812443 [NDUFAB1], 119811058 [NDUFA11], 119800598 [NDUFB2], 119804932 [NDUFS1], 119803219 [NDUFS5], 119809107 [NDUFS5], 119810541 [NDUFS5], 119818379 [NDUFS5], 119825922 [NDUFS5], 119802653 [NDUFC2]).
Bcl2l1 has lost its interaction with 119807481 [CYC] group (119807481 [CYC], 119807948 [CYC], 119812378 [CYC], 119812503 [CYC], 119819008 [CYC], 119827640 [CYC]).
119807481 [CYC] group activates Casp9.
Bax indirectly activates 119807481 [CYC] group.
Bad indirectly activates 119807481 [CYC] group.
Bcl2 binds Sod1/119819330 [SOD1].
Sod1/119819330 [SOD1] activates Superoxide/Hydrogen peroxide/Peroxynitrite.
Sod1/119819330 [SOD1] inhibits Bcl2, Tomm40/Tomm40l and Vdac1.
Sod1/119819330 [SOD1] indirectly inhibits Sdha group (Sdha, Sdhb, Sdhc, Sdhd) and Cox7a2l group (Cox7a2l, 119801810 [COX4], 119815669 [COX4], 119808969 [COX5A], 119800700 [COX5B], 119820956 [COX5B], 119823348 [COX5B], 119813186 [COX6A], 119824540 [COX6A], 119826874 [COX6A], 119803616 [COX6B], 119812348 [COX6B], 119820632 [COX6B], 119821317 [COX6B], 119804134 [COX6C], 119823502 [COX6C], 119810497 [COX7A], 119820589 [COX7A], 119821387 [COX7A], 119804752 [COX7B], 119807117 [COX7B], 119821824 [COX7B], 119824561 [COX7B], 119809813 [COX7C], 119818750 [COX7C], 119824069 [COX7C], 119806473 [COX8], 119818361 [COX8], 119822805 [COX8]).
Superoxide/Hydrogen peroxide/Peroxynitrite inhibits Slc1a2.
Bcl2 has lost its interaction with 119807481 [CYC] group.
Als2 binds Rac1/119814535 [RAC1].
Als2 has lost its interaction with Rab5a.
Nos2 activates Nitric oxide.
Pink1 activates Prkn.
The complex of Tbk1 + Tank/119821180 [TANK] activates Smcr8 by phosphorylation.
The complex of Tbk1 + Tank/119821180 [TANK] has lost its interaction with Optn and Sqstm1.
Sqstm1 has lost its interaction with Map1lc3b/Map1lc3a/119808221 [MAP1LC].
Optn has lost its interaction with Map1lc3b/Map1lc3a/119808221 [MAP1LC].
Mtor inhibits the complex of Ulk1/Ulk2 + Atg13 + Rb1cc1 + Atg101 by phosphorylation.
The complex of C9orf72 + Wdr41 + Smcr8 activates Rab8a/Rab39b.
Rab1a has lost its interaction with C9orf72.
C9orf72 has lost its interaction with the complex of Ulk1/Ulk2 + Atg13 + Rb1cc1 + Atg101.
Ambra1 activates the complex of Becn1 + Pik3r4 + Nrbf2 + Pik3c3 + Atg14 by phosphorylation.
The complex of Becn1 + Pik3r4 + Nrbf2 + Pik3c3 + Atg14 activates 1-Phosphatidyl-1D-myo-inositol 3-phosphate.
1-Phosphatidyl-1D-myo-inositol 3-phosphate activates Wipi1/Wipi2.
Atg2a/Atg2b binds Wipi1/Wipi2.
Sod1/119819330 [SOD1] inhibits the complex of Psma6 group (Psma6, Psma2, Psma4, Psma7, Psma8, Psma5, Psma1, Psma3, Psmb6, Psmb7, Psmb3, Psmb2, Psmb5, Psmb1, Psmb4, 119806930 [PSMA6], 119826499 [PSMA4], 119807368 [PSMA3], 119799913 [PSMB3], 119804953 [PSMB3], 119805275 [PSMB3], 119808982 [PSMB3]) + Psmc2 group (Psmc2, Psmc1, Psmc4, Psmc6, Psmc3, Psmc5, Psmd2, Psmd1, Psmd3, Psmd9, Psmd12, Psmd11, Psmd6, Psmd7, Psmd13, Psmd4, Psmd14, Psmd8, Adrm1, Sem1, 119826096 [PSMC2], 119817394 [PSMC5], 119812782 [PSMD4]) by phosphorylation.
Sod1/119819330 [SOD1] has lost its interaction with Ppp3cb group (Ppp3cb, Ppp3cc, Ppp3ca, Ppp3r1, Ppp3r2).
Sod1/119819330 [SOD1] inhibits Derl1.
Ppp3cb group has lost its interaction with Tardbp.
Tardbp indirectly inhibits the complex of Psma6 group + Psmc2 group.
The complex of Ulk1/Ulk2 + Atg13 + Atg101 activates the complex of Becn1 + Pik3r4 + Nrbf2 + Pik3c3 + Atg14 by phosphorylation.
Ncbp1 binds RNA.
Nxf5 group (Nxf5, Nxf3, Nxf1, 119805371 [NXF]) binds RNA.
Alyref binds RNA.
Nxt2/Nxt1 binds RNA.
Srsf7/119807700 [SRSF3]/119807803 [SRSF7] binds RNA.
The complex of Prkn + Hdac6 activates Tardbp by ubiquitination.
Tardbp has lost its interaction with RNA.
Fus/119812907 [TLS]/119823612 [TLS] has lost its interaction with RNA.
Atxn2l/Atxn2 has lost its interaction with RNA.
Hnrnpa3 group (Hnrnpa3, Hnrnpa1, Hnrnpa2b1, 119805107 [HNRNPA1_3], 119808915 [HNRNPA1_3], 119827667 [HNRNPA1_3]) has lost its interaction with RNA.
L-Glutamate activates Gria1 group (Gria1, Gria2, Grin1, Grin2a, Grin2b, Grin2c, Grin2d).
Sod1/119819330 [SOD1] inhibits Hspa5 by phosphorylation.
Hspa5 inhibits Atf6, Ern1 and Eif2ak3 by phosphorylation.
Ern1 activates Xbp1 and Traf2.
Traf2 activates Map3k5.
Atf6 induces expression of Ddit3.
Eif2ak3 activates Eif2s1.
Eif2s1 activates Atf4.
Atf4 induces expression of Ddit3.
Chchd10 has lost its interaction with Tardbp.
Vapb inhibits Atf6 by phosphorylation.
Tnf activates Tnfrsf1a/Tnfrsf1b.
Tnfrsf1a/Tnfrsf1b activates Daxx.
Daxx activates Map3k5.
Map3k5 activates Map2k3 and Map2k6 by phosphorylation.
Map2k6 activates Mapk11 group (Mapk11, Mapk12, Mapk13, Mapk14) by phosphorylation.
Mapk11 group phosphorylates Nefl, Nefm and Nefh.
Nefh inhibits Kif5a group (Kif5a, Kif5b, Kif5c, Klc1, Klc3, Klc4, Klc2).
Nefm inhibits Kif5a group.
Nefl inhibits Kif5a group.
Map2k3 activates Mapk11 group by phosphorylation.
Nos1 activates Nitric oxide.
Nrg1 group (Nrg1, Nrg2, Nrg3, Nrg4) has lost its interaction with Erbb4.
Copper activates Sod1/119819330 [SOD1].
Sod1/119819330 [SOD1] activates Hydrogen peroxide.
Gpx8 group (Gpx8, Gpx1, Gpx3, Gpx7, Gpx5, Gpx6, Gpx2) activates H2O.
Cat activates H2O.
Sod1/119819330 [SOD1] activates Hydroxyl radical.
Hydroxyl radical inhibits Nefl, Nefm and Nefh.
Sod1/119819330 [SOD1] inhibits Nefl.
Prph binds Nefl, Nefm and Nefh.
Sod1/119819330 [SOD1] inhibits the complex of Hap1 + Dctn1 group (Dctn1, Dctn2, Dctn3, Dctn4, Dctn5, Dctn6, Actr1b, Actr1a, Actr10) + Dnah7 group (Dnah7, Dnah6, Dnah5, Dnah9, Dnah2, Dnah17, Dnah11, Dnah8, Dnah3, Dnah10, Dnah1, Dnah12, Dnah14, Dnali1, Dnai1, Dnai2, Dnal1, Dnal4).

Genes:
Sdha (119809157): succinate dehydrogenase [ubiquinone] flavoprotein subunit, mitochondrial isoform X1 [K00234; EC 1.3.5.1]
Sdhb (119816786): succinate dehydrogenase [ubiquinone] iron-sulfur subunit, mitochondrial isoform X1 [K00235; EC 1.3.5.1]
Sdhc (119827624): succinate dehydrogenase cytochrome b560 subunit, mitochondrial isoform X1 [K00236]
Sdhd (119809004): succinate dehydrogenase [ubiquinone] cytochrome b small subunit, mitochondrial [K00237]
119816634: ubiquinol-cytochrome c reductase iron-sulfur subunit [K00411; EC 7.1.1.8]
119822897: ubiquinol-cytochrome c reductase cytochrome c1 subunit [K00413]
119810716: cytochrome b-c1 complex subunit 1, mitochondrial [K00414]
119818376: cytochrome b-c1 complex subunit 2, mitochondrial [K00415]
119817782: ubiquinol-cytochrome c reductase subunit 6 [K00416]
119823100: ubiquinol-cytochrome c reductase subunit 7 [K00417]
119826150: ubiquinol-cytochrome c reductase subunit 7 [K00417]
119812643: ubiquinol-cytochrome c reductase subunit 8 [K00418]
119822943: ubiquinol-cytochrome c reductase subunit 10 [K00420]
119824516: ubiquinol-cytochrome c reductase subunit 10 [K00420]
Gpx8 (119810199): probable glutathione peroxidase 8 isoform X1 [K00432; EC 1.11.1.9]
Gpx1 (119810492): glutathione peroxidase 1 [K00432; EC 1.11.1.9]
Gpx3 (119812831): glutathione peroxidase 3 [K00432; EC 1.11.1.9]
Gpx7 (119817076): glutathione peroxidase 7 isoform X1 [K00432; EC 1.11.1.9]
Gpx5 (119817581): epididymal secretory glutathione peroxidase [K00432; EC 1.11.1.9]
Gpx6 (119817662): glutathione peroxidase 6 [K00432; EC 1.11.1.9]
Gpx2 (119820000): glutathione peroxidase 2 [K00432; EC 1.11.1.9]
Pik3c3 (119815605): phosphatidylinositol 3-kinase catalytic subunit type 3 [K00914; EC 2.7.1.137]
119809530: caspase-1-like [K01370; EC 3.4.22.36]
Apaf1 (119803346): apoptotic protease-activating factor 1 [K02084]
Atp5pb (119800757): ATP synthase F(0) complex subunit B1, mitochondrial [K02127]
119807061: F-type H+-transporting ATPase subunit c [K02128]
119807929: F-type H+-transporting ATPase subunit c [K02128]
Atp5mc1 (119812397): ATP synthase F(0) complex subunit C1, mitochondrial [K02128]
Atp5mc3 (119818833): ATP synthase F(0) complex subunit C3, mitochondrial [K02128]
Atp5mc2 (119822775): ATP synthase F(0) complex subunit C2, mitochondrial [K02128]
119826216: F-type H+-transporting ATPase subunit c [K02128]
119827952: F-type H+-transporting ATPase subunit c [K02128]
Atp5pf (119824693): ATP synthase-coupling factor 6, mitochondrial [K02131]
Atp5f1a (119814908): ATP synthase subunit alpha, mitochondrial [K02132]
Atp5f1b (119803617): ATP synthase subunit beta, mitochondrial [K02133; EC 7.1.2.2]
Atp5f1d (119821561): ATP synthase subunit delta, mitochondrial [K02134]
Atp5f1e (119814896): ATP synthase subunit epsilon, mitochondrial [K02135]
119801085: F-type H+-transporting ATPase subunit gamma [K02136]
Atp5f1c (119816174): ATP synthase subunit gamma, mitochondrial isoform X1 [K02136]
119813406: F-type H+-transporting ATPase subunit O [K02137]
Atp5po (119824792): ATP synthase subunit O, mitochondrial [K02137]
119825399: F-type H+-transporting ATPase subunit O [K02137]
Atp5pd (119812417): ATP synthase subunit d, mitochondrial isoform X1 [K02138]
119817869: F-type H+-transporting ATPase subunit d [K02138]
Bad (119820525): bcl2-associated agonist of cell death isoform X1 [K02158]
Bax (119802627): apoptosis regulator BAX isoform X1 [K02159]
Bcl2 (119827718): apoptosis regulator Bcl-2 [K02161]
Casp3 (119812861): caspase-3 [K02187; EC 3.4.22.56]
119801810: cytochrome c oxidase subunit 4 [K02263]
119815669: cytochrome c oxidase subunit 4 [K02263]
119808969: cytochrome c oxidase subunit 5a [K02264]
119800700: cytochrome c oxidase subunit 5b [K02265]
119820956: cytochrome c oxidase subunit 5b [K02265]
119823348: cytochrome c oxidase subunit 5b [K02265]
119813186: cytochrome c oxidase subunit 6a [K02266]
119824540: cytochrome c oxidase subunit 6a [K02266]
119826874: cytochrome c oxidase subunit 6a [K02266]
119803616: cytochrome c oxidase subunit 6b [K02267]
119812348: cytochrome c oxidase subunit 6b [K02267]
119820632: cytochrome c oxidase subunit 6b [K02267]
119821317: cytochrome c oxidase subunit 6b [K02267]
119804134: cytochrome c oxidase subunit 6c [K02268]
119823502: cytochrome c oxidase subunit 6c [K02268]
Cox7a2l (119808129): cytochrome c oxidase subunit 7a [K02270]
119810497: cytochrome c oxidase subunit 7a [K02270]
119820589: cytochrome c oxidase subunit 7a [K02270]
119821387: cytochrome c oxidase subunit 7a [K02270]
119804752: cytochrome c oxidase subunit 7b [K02271]
119807117: cytochrome c oxidase subunit 7b [K02271]
119821824: cytochrome c oxidase subunit 7b [K02271]
119824561: cytochrome c oxidase subunit 7b [K02271]
119809813: cytochrome c oxidase subunit 7c [K02272]
119818750: cytochrome c oxidase subunit 7c [K02272]
119824069: cytochrome c oxidase subunit 7c [K02272]
119806473: cytochrome c oxidase subunit 8 [K02273]
119818361: cytochrome c oxidase subunit 8 [K02273]
119822805: cytochrome c oxidase subunit 8 [K02273]
Daxx (119822854): death domain-associated protein 6 [K02308]
Psma1 (119826314): proteasome subunit alpha type-1 [K02725; EC 3.4.25.1]
Psma2 (119816961): proteasome subunit alpha type-2 [K02726; EC 3.4.25.1]
119807368: LOW QUALITY PROTEIN: proteasome subunit alpha type-3-like [K02727; EC 3.4.25.1]
Psma3 (119818710): proteasome subunit alpha type-3 isoform X1 [K02727; EC 3.4.25.1]
Psma4 (119810264): proteasome subunit alpha type-4 [K02728; EC 3.4.25.1]
119826499: proteasome subunit alpha type-4-like [K02728; EC 3.4.25.1]
Psma5 (119800933): proteasome subunit alpha type-5 isoform X1 [K02729; EC 3.4.25.1]
119806930: proteasome subunit alpha type-6 [K02730; EC 3.4.25.1]
Psma6 (119819422): proteasome subunit alpha type-6 [K02730; EC 3.4.25.1]
Psma7 (119814251): proteasome subunit alpha type-7 isoform X1 [K02731; EC 3.4.25.1]
Psma8 (119814848): proteasome subunit alpha-type 8 isoform X1 [K02731; EC 3.4.25.1]
Psmb1 (119821027): proteasome subunit beta type-1 [K02732; EC 3.4.25.1]
Psmb2 (119817964): proteasome subunit beta type-2 isoform X1 [K02734; EC 3.4.25.1]
119799913: proteasome subunit beta type-3 [K02735; EC 3.4.25.1]
119804953: proteasome subunit beta type-3-like [K02735; EC 3.4.25.1]
119805275: proteasome subunit beta type-3-like [K02735; EC 3.4.25.1]
119808982: proteasome subunit beta type-3-like [K02735; EC 3.4.25.1]
Psmb3 (119812338): proteasome subunit beta type-3 [K02735; EC 3.4.25.1]
Psmb4 (119801014): proteasome subunit beta type-4 [K02736; EC 3.4.25.1]
Psmb5 (119800066): proteasome subunit beta type-5 [K02737; EC 3.4.25.1]
Psmb6 (119811925): proteasome subunit beta type-6 [K02738; EC 3.4.25.1]
Psmb7 (119818701): proteasome subunit beta type-7 [K02739; EC 3.4.25.1]
Psmd2 (119825492): 26S proteasome non-ATPase regulatory subunit 2 [K03028]
Psmd4 (119800726): 26S proteasome non-ATPase regulatory subunit 4 isoform X1 [K03029]
119812782: 26S proteasome regulatory subunit N10 [K03029]
Psmd14 (119818979): 26S proteasome non-ATPase regulatory subunit 14 [K03030]
Psmd8 (119820678): 26S proteasome non-ATPase regulatory subunit 8 [K03031]
Psmd1 (119820512): 26S proteasome non-ATPase regulatory subunit 1 [K03032]
Psmd3 (119812910): 26S proteasome non-ATPase regulatory subunit 3 [K03033]
Psmd12 (119813232): 26S proteasome non-ATPase regulatory subunit 12 [K03035]
Psmd11 (119812065): 26S proteasome non-ATPase regulatory subunit 11 [K03036]
Psmd6 (119828047): 26S proteasome non-ATPase regulatory subunit 6 [K03037]
Psmd7 (119802238): 26S proteasome non-ATPase regulatory subunit 7 [K03038]
Psmd13 (119808239): 26S proteasome non-ATPase regulatory subunit 13 [K03039]
Psmc2 (119803931): 26S proteasome regulatory subunit 7 [K03061]
119826096: 26S proteasome regulatory subunit T1 [K03061]
Psmc1 (119819347): 26S proteasome regulatory subunit 4 [K03062]
Psmc4 (119821340): 26S proteasome regulatory subunit 6B [K03063]
Psmc6 (119800168): 26S proteasome regulatory subunit 10B [K03064]
Psmc3 (119814467): 26S proteasome regulatory subunit 6A [K03065]
Psmc5 (119811765): 26S proteasome regulatory subunit 8 [K03066]
119817394: 26S proteasome regulatory subunit T6 [K03066]
Tnf (119822506): tumor necrosis factor [K03156]
Tnfrsf1a (119808154): tumor necrosis factor receptor superfamily member 1A isoform X1 [K03158]
Traf2 (119818726): TNF receptor-associated factor 2 isoform X1 [K03173; EC 2.3.2.27]
Eif2s1 (119818610): eukaryotic translation initiation factor 2 subunit 1 [K03237]
Cat (119815810): catalase [K03781; EC 1.11.1.6]
119804932: NADH dehydrogenase (ubiquinone) Fe-S protein 1 [K03934; EC 7.1.1.2]
Ndufs1 (119820696): NADH-ubiquinone oxidoreductase 75 kDa subunit, mitochondrial [K03934; EC 7.1.1.2]
Ndufs2 (119827486): NADH dehydrogenase [ubiquinone] iron-sulfur protein 2, mitochondrial [K03935; EC 7.1.1.2]
Ndufs3 (119814166): NADH dehydrogenase [ubiquinone] iron-sulfur protein 3, mitochondrial [K03936; EC 7.1.1.2]
Ndufs4 (119810090): NADH dehydrogenase [ubiquinone] iron-sulfur protein 4, mitochondrial [K03937]
119803219: NADH dehydrogenase (ubiquinone) Fe-S protein 5 [K03938]
119809107: NADH dehydrogenase (ubiquinone) Fe-S protein 5 [K03938]
119810541: NADH dehydrogenase (ubiquinone) Fe-S protein 5 [K03938]
Ndufs5 (119816982): NADH dehydrogenase [ubiquinone] iron-sulfur protein 5 [K03938]
119818379: NADH dehydrogenase (ubiquinone) Fe-S protein 5 [K03938]
119825922: NADH dehydrogenase (ubiquinone) Fe-S protein 5 [K03938]
Ndufs6 (119810417): NADH dehydrogenase [ubiquinone] iron-sulfur protein 6, mitochondrial [K03939]
Ndufs7 (119821308): NADH dehydrogenase [ubiquinone] iron-sulfur protein 7, mitochondrial isoform X1 [K03940; EC 7.1.1.2]
Ndufs8 (119814511): NADH dehydrogenase [ubiquinone] iron-sulfur protein 8, mitochondrial [K03941; EC 7.1.1.2]
Ndufv1 (119815378): NADH dehydrogenase [ubiquinone] flavoprotein 1, mitochondrial [K03942; EC 7.1.1.2]
Ndufv2 (119821089): NADH dehydrogenase [ubiquinone] flavoprotein 2, mitochondrial [K03943; EC 7.1.1.2]
Ndufv3 (119823492): NADH dehydrogenase [ubiquinone] flavoprotein 3, mitochondrial isoform X1 [K03944]
Ndufa1 (119804764): NADH dehydrogenase [ubiquinone] 1 alpha subcomplex subunit 1 [K03945]
119808469: NADH dehydrogenase (ubiquinone) 1 alpha subcomplex subunit 2 [K03946]
Ndufa2 (119814379): NADH dehydrogenase [ubiquinone] 1 alpha subcomplex subunit 2 [K03946]
119816292: NADH dehydrogenase (ubiquinone) 1 alpha subcomplex subunit 3 [K03947]
119817139: NADH dehydrogenase (ubiquinone) 1 alpha subcomplex subunit 3 [K03947]
Ndufa3 (119821547): NADH dehydrogenase [ubiquinone] 1 alpha subcomplex subunit 3 [K03947]
119822367: NADH dehydrogenase (ubiquinone) 1 alpha subcomplex subunit 3 [K03947]
119800371: NADH dehydrogenase (ubiquinone) 1 alpha subcomplex subunit 4 [K03948]
Coxfa4l2 (119803343): NADH dehydrogenase [ubiquinone] 1 alpha subcomplex subunit 4-like 2 [K03948]
Coxfa4 (119808111): cytochrome c oxidase subunit NDUFA4 [K03948]
119813558: NADH dehydrogenase (ubiquinone) 1 alpha subcomplex subunit 4 [K03948]
Ndufa5 (119807886): NADH dehydrogenase [ubiquinone] 1 alpha subcomplex subunit 5 [K03949]
119810302: NADH dehydrogenase (ubiquinone) 1 alpha subcomplex subunit 5 [K03949]
Ndufa6 (119822816): NADH dehydrogenase [ubiquinone] 1 alpha subcomplex subunit 6 [K03950]
119815606: NADH dehydrogenase (ubiquinone) 1 alpha subcomplex subunit 7 [K03951]
Ndufa7 (119825491): NADH dehydrogenase [ubiquinone] 1 alpha subcomplex subunit 7 isoform X1 [K03951]
Ndufa8 (119819937): NADH dehydrogenase [ubiquinone] 1 alpha subcomplex subunit 8 [K03952]
Ndufa9 (119807526): NADH dehydrogenase [ubiquinone] 1 alpha subcomplex subunit 9, mitochondrial [K03953]
119810151: NADH dehydrogenase (ubiquinone) 1 alpha subcomplex subunit 10 [K03954]
Ndufa10 (119821505): NADH dehydrogenase [ubiquinone] 1 alpha subcomplex subunit 10, mitochondrial [K03954]
119807454: NADH dehydrogenase (ubiquinone) 1 alpha/beta subcomplex 1, acyl-carrier protein [K03955]
119808788: NADH dehydrogenase (ubiquinone) 1 alpha/beta subcomplex 1, acyl-carrier protein [K03955]
119812443: NADH dehydrogenase (ubiquinone) 1 alpha/beta subcomplex 1, acyl-carrier protein [K03955]
Ndufab1 (119827973): acyl carrier protein, mitochondrial [K03955]
Ndufa11 (119810775): NADH dehydrogenase [ubiquinone] 1 alpha subcomplex subunit 11 [K03956]
119811058: NADH dehydrogenase (ubiquinone) 1 alpha subcomplex subunit 11 [K03956]
Ndufb1 (119818574): NADH dehydrogenase [ubiquinone] 1 beta subcomplex subunit 1 [K03957]
119800598: NADH dehydrogenase (ubiquinone) 1 beta subcomplex subunit 2 [K03958]
Ndufb2 (119806913): NADH dehydrogenase [ubiquinone] 1 beta subcomplex subunit 2, mitochondrial [K03958]
Ndufb3 (119804078): NADH dehydrogenase [ubiquinone] 1 beta subcomplex subunit 3 [K03959]
Ndufb4 (119825606): NADH dehydrogenase [ubiquinone] 1 beta subcomplex subunit 4 [K03960]
Ndufb5 (119825940): NADH dehydrogenase [ubiquinone] 1 beta subcomplex subunit 5, mitochondrial [K03961]
Ndufb6 (119825963): LOW QUALITY PROTEIN: NADH dehydrogenase [ubiquinone] 1 beta subcomplex subunit 6 [K03962]
Ndufb7 (119801780): NADH dehydrogenase [ubiquinone] 1 beta subcomplex subunit 7 [K03963]
Ndufb8 (119811753): NADH dehydrogenase [ubiquinone] 1 beta subcomplex subunit 8, mitochondrial isoform X1 [K03964]
Ndufb9 (119823332): NADH dehydrogenase [ubiquinone] 1 beta subcomplex subunit 9 [K03965]
Ndufb10 (119812927): NADH dehydrogenase [ubiquinone] 1 beta subcomplex subunit 10 [K03966]
Ndufc1 (119826441): NADH dehydrogenase [ubiquinone] 1 subunit C1, mitochondrial [K03967]
119802653: NADH dehydrogenase (ubiquinone) 1 subunit C2 [K03968]
Ppp3cb (119800012): serine/threonine-protein phosphatase 2B catalytic subunit beta isoform isoform X1 [K04348; EC 3.1.3.16]
Ppp3cc (119800123): serine/threonine-protein phosphatase 2B catalytic subunit gamma isoform isoform X1 [K04348; EC 3.1.3.16]
Ppp3ca (119800939): serine/threonine-protein phosphatase 2B catalytic subunit alpha isoform [K04348; EC 3.1.3.16]
Atf4 (119822546): cyclic AMP-dependent transcription factor ATF-4 [K04374]
119814535: Ras-related C3 botulinum toxin substrate 1 [K04392]
Rac1 (119824999): ras-related C3 botulinum toxin substrate 1 isoform X1 [K04392]
Casp9 (119817619): caspase-9 [K04399; EC 3.4.22.62]
Map3k5 (119820587): mitogen-activated protein kinase kinase kinase 5 [K04426; EC 2.7.11.25]
Map2k3 (119813155): dual specificity mitogen-activated protein kinase kinase 3 [K04432; EC 2.7.12.2]
Map2k6 (119812035): dual specificity mitogen-activated protein kinase kinase 6 isoform X1 [K04433; EC 2.7.12.2]
Mapk11 (119822988): mitogen-activated protein kinase 11 [K04441; EC 2.7.11.24]
Mapk12 (119823276): mitogen-activated protein kinase 12 [K04441; EC 2.7.11.24]
Mapk13 (119823839): mitogen-activated protein kinase 13 isoform X1 [K04441; EC 2.7.11.24]
Mapk14 (119823840): mitogen-activated protein kinase 14 isoform X1 [K04441; EC 2.7.11.24]
Tp53 (119813419): cellular tumor antigen p53 [K04451]
119818608: cellular tumor antigen p53-like [K04451]
Ddit3 (119803285): DNA damage-inducible transcript 3 protein [K04452]
Ubqln4 (119801043): ubiquilin [K04523]
Ubqln3 (119801800): ubiquilin [K04523]
Ubqln2 (119804730): ubiquilin [K04523]
Ubqln1 (119817438): ubiquilin [K04523]
Prkn (119820894): E3 ubiquitin-protein ligase parkin isoform X1 [K04556; EC 2.3.2.31]
119819330: superoxide dismutase, Cu-Zn family [K04565; EC 1.15.1.1]
Sod1 (119825355): superoxide dismutase [Cu-Zn] [K04565; EC 1.15.1.1]
Ccs (119813671): copper chaperone for superoxide dismutase [K04569]
Bcl2l1 (119815691): bcl-2-like protein 1 [K04570]
Nefl (119800460): neurofilament light polypeptide [K04572]
Nefm (119800487): neurofilament medium polypeptide [K04573]
Nefh (119805981): neurofilament heavy polypeptide [K04574]
Als2 (119803789): alsin isoform X1 [K04575]
Hap1 (119812923): huntingtin-associated protein 1 isoform X1 [K04647]
Dctn1 (119806959): dynactin subunit 1 isoform X1 [K04648]
Bid (119806482): BH3-interacting domain death agonist [K04726]
Itpr3 (119823109): inositol 1,4,5-trisphosphate receptor type 3 [K04960]
Erbb4 (119821978): receptor tyrosine-protein kinase erbB-4 [K05085; EC 2.7.10.1]
Tnfrsf1b (119817843): tumor necrosis factor receptor superfamily member 1B [K05141]
Gria1 (119811934): glutamate receptor 1 isoform X1 [K05197]
Gria2 (119826282): glutamate receptor 2 isoform X1 [K05198]
Grin1 (119818834): glutamate receptor ionotropic, NMDA 1 isoform X1 [K05208]
Grin2a (119812911): glutamate receptor ionotropic, NMDA 2A isoform X1 [K05209]
Grin2b (119806515): glutamate receptor ionotropic, NMDA 2B [K05210]
Grin2c (119812477): glutamate receptor ionotropic, NMDA 2C [K05211]
Grin2d (119802465): glutamate receptor ionotropic, NMDA 2D [K05212]
Tbk1 (119803361): serine/threonine-protein kinase TBK1 [K05410; EC 2.7.11.10]
Nrg1 (119811714): pro-neuregulin-1, membrane-bound isoform isoform X1 [K05455]
Nrg2 (119814980): pro-neuregulin-2, membrane-bound isoform isoform X1 [K05456]
Nrg3 (119827095): pro-neuregulin-3, membrane-bound isoform [K05457]
Nrg4 (119809093): pro-neuregulin-4, membrane-bound isoform isoform X1 [K05458]
Slc1a2 (119815545): solute carrier family 1 (glial high affinity glutamate transporter), member 2 [K05613]
Pink1 (119816504): serine/threonine-protein kinase PINK1, mitochondrial [K05688; EC 2.7.11.1]
Actg1 (119811081): actin, cytoplasmic 2 [K05692]
Actb (119825660): actin, cytoplasmic 1 [K05692]
119804269: profilin [K05759]
Pfn4 (119807541): profilin [K05759]
Pfn1 (119811204): profilin [K05759]
Pfn3 (119817506): profilin [K05759]
Pfn2 (119826353): profilin [K05759]
Vdac1 (119812709): LOW QUALITY PROTEIN: voltage-dependent anion-selective channel protein 1 [K05862]
Ppp3r1 (119823004): calcineurin subunit B type 1 [K06268]
Ppp3r2 (119826596): calcineurin subunit B type 2 [K06268]
Adrm1 (119814373): proteasomal ubiquitin receptor ADRM1 [K06691]
Psmd9 (119825311): 26S proteasome non-ATPase regulatory subunit 9 [K06693]
Mtor (119816408): serine/threonine-protein kinase mTOR [K07203; EC 2.7.11.1]
119805855: tubulin alpha-3 chain [K07374]
119806400: LOW QUALITY PROTEIN: tubulin alpha-3 chain-like [K07374]
119806404: LOW QUALITY PROTEIN: tubulin alpha-3 chain-like [K07374]
Tuba8 (119806674): tubulin alpha-8 chain [K07374]
Tubal3 (119817489): tubulin alpha chain-like 3 [K07374]
Tuba4a (119821363): tubulin alpha-4A chain isoform X1 [K07374]
119822305: tubulin alpha-1B chain [K07374]
Tuba1a (119822381): tubulin alpha-1A chain [K07374]
119822383: tubulin alpha-1C chain [K07374]
119801749: uncharacterized protein LOC119801749 [K07375]
Tubb6 (119814018): tubulin beta-6 chain [K07375]
Tubb1 (119814720): tubulin beta-1 chain isoform X1 [K07375]
119816178: tubulin beta-2B chain [K07375]
Tubb4b (119819107): tubulin beta-4B chain [K07375]
Tubb (119823163): tubulin beta chain [K07375]
Tubb4a (119825449): tubulin beta-4A chain [K07375]
Prph (119823179): peripherin isoform X1 [K07607]
Rab1a (119810099): ras-related protein Rab-1A [K07874]
Rab5a (119822397): ras-related protein Rab-5A [K07887]
Rab8a (119813322): ras-related protein Rab-8A [K07901]
Rab39b (119805138): ras-related protein Rab-39B [K07925]
Ulk2 (119811830): serine/threonine-protein kinase ULK2 isoform X1 [K08269; EC 2.7.11.1]
Atg13 (119814258): autophagy-related protein 13 isoform X1 [K08331]
Pik3r4 (119808826): phosphoinositide 3-kinase regulatory subunit 4 [K08333; EC 2.7.11.1]
Becn1 (119812489): beclin-1 [K08334]
119807481: cytochrome c [K08738]
119807948: cytochrome c [K08738]
119812378: cytochrome c [K08738]
119812503: cytochrome c [K08738]
119819008: cytochrome c [K08738]
119827640: cytochrome c [K08738]
Ern1 (119812025): serine/threonine-protein kinase/endoribonuclease IRE1 [K08852; EC 2.7.11.1, 3.1.26.-]
Eif2ak3 (119808167): eukaryotic translation initiation factor 2-alpha kinase 3 [K08860; EC 2.7.11.1]
Xbp1 (119811524): LOW QUALITY PROTEIN: X-box-binding protein 1 [K09027]
Atf6 (119827727): cyclic AMP-dependent transcription factor ATF-6 alpha [K09054]
Tpr (119827428): nucleoprotein TPR [K09291]
Hspa5 (119818639): endoplasmic reticulum chaperone BiP [K09490; EC 5.6.1.10]
Kif5a (119803441): kinesin heavy chain isoform X1 [K10396; EC 5.6.1.3]
Kif5b (119816354): kinesin-1 heavy chain isoform X1 [K10396; EC 5.6.1.3]
Kif5c (119819571): kinesin heavy chain [K10396; EC 5.6.1.3]
Klc1 (119819630): kinesin light chain 1 isoform X1 [K10407]
Klc3 (119820796): kinesin light chain 3 isoform X1 [K10407]
Klc4 (119822629): kinesin light chain 4 [K10407]
Klc2 (119827138): kinesin light chain 2 [K10407]
Dnah7 (119803918): dynein heavy chain 7, axonemal [K10408]
Dnah6 (119807016): dynein heavy chain 6, axonemal [K10408]
Dnah5 (119809772): LOW QUALITY PROTEIN: dynein heavy chain 5, axonemal [K10408]
Dnah9 (119811011): dynein heavy chain 9, axonemal [K10408]
Dnah2 (119811465): LOW QUALITY PROTEIN: dynein heavy chain 2, axonemal [K10408]
Dnah17 (119811772): dynein heavy chain 17, axonemal [K10408]
Dnah11 (119818684): dynein heavy chain 11, axonemal [K10408]
Dnah8 (119822799): dynein heavy chain 8, axonemal [K10408]
Dnah3 (119825317): dynein heavy chain 3, axonemal isoform X2 [K10408]
Dnah10 (119825327): dynein heavy chain 10, axonemal [K10408]
Dnah1 (119827424): LOW QUALITY PROTEIN: dynein heavy chain 1, axonemal [K10408]
Dnah12 (119827549): dynein heavy chain 12, axonemal [K10408]
Dnah14 (119827712): LOW QUALITY PROTEIN: dynein heavy chain 14, axonemal [K10408]
Dnai1 (119826060): dynein intermediate chain 1, axonemal [K10409]
Dnali1 (119817553): axonemal dynein light intermediate polypeptide 1 [K10410]
Dnal1 (119819242): dynein light chain 1, axonemal isoform X1 [K10411]
Dnal4 (119822860): dynein light chain 4, axonemal [K10412]
Dctn2 (119803284): dynactin subunit 2 isoform X1 [K10424]
Dctn3 (119826325): dynactin subunit 3 [K10425]
Dctn4 (119814483): dynactin subunit 4 [K10426]
Dctn5 (119799732): dynactin subunit 5 [K10427]
Dctn6 (119813426): dynactin subunit 6 [K10428]
Map1lc3b (119802123): microtubule-associated proteins 1A/1B light chain 3B [K10435]
119808221: microtubule-associated protein 1 light chain [K10435]
Map1lc3a (119815781): microtubule-associated proteins 1A/1B light chain 3A [K10435]
Setx (119818585): ATP-dependent RNA/DNA helicase, senataxin [K10706; EC 5.6.2.5, 5.6.2.3]
Vapb (119814346): vesicle-associated membrane protein-associated protein B/C [K10707]
Sem1 (119815375): 26S proteasome complex subunit SEM1 [K10881]
Dnai2 (119811135): dynein intermediate chain 2, axonemal [K11143]
Ndufb11 (119804641): NADH dehydrogenase [ubiquinone] 1 beta subcomplex subunit 11, mitochondrial [K11351]
Ndufa12 (119803407): NADH dehydrogenase [ubiquinone] 1 alpha subcomplex subunit 12 [K11352]
Ndufa13 (119813692): NADH dehydrogenase [ubiquinone] 1 alpha subcomplex subunit 13 [K11353]
Hdac6 (119804859): histone deacetylase 6 isoform X1 [K11407; EC 3.5.1.98]
Tomm40 (119821075): mitochondrial import receptor subunit TOM40 homolog [K11518]
Tomm40l (119827627): mitochondrial import receptor subunit TOM40B [K11518]
Derl1 (119822534): derlin-1 [K11519]
Ranbp2 (119822270): E3 SUMO-protein ligase RanBP2 [K12172; EC 2.3.2.-]
Chmp2b (119824939): charged multivesicular body protein 2b [K12192]
Tank (119819470): TRAF family member-associated NF-kappa-B activator isoform X1 [K12650]
119821180: TRAF family member-associated NF-kappa-B activator [K12650]
119805107: heterogeneous nuclear ribonucleoprotein A1-like [K12741]
119808915: heterogeneous nuclear ribonucleoprotein A3-like [K12741]
Hnrnpa3 (119819249): heterogeneous nuclear ribonucleoprotein A3 isoform X1 [K12741]
Hnrnpa1 (119823823): heterogeneous nuclear ribonucleoprotein A1 isoform X1 [K12741]
119827667: heterogeneous nuclear ribonucleoprotein A1-like [K12741]
Alyref (119812941): THO complex subunit 4 [K12881]
Ncbp1 (119826127): nuclear cap-binding protein subunit 1 [K12882]
119807700: serine/arginine-rich splicing factor 3-like [K12892]
119807803: serine/arginine-rich splicing factor 7 [K12896]
Srsf7 (119807904): serine/arginine-rich splicing factor 7 [K12896]
119812907: RNA-binding protein FUS [K13098]
119823612: RNA-binding protein FUS [K13098]
Fus (119824833): RNA-binding protein FUS isoform X1 [K13098]
Hnrnpa2b1 (119808454): heterogeneous nuclear ribonucleoprotein A2/B1 [K13158]
Matr3 (119814405): matrin 3 [K13213]
Nos1 (119824418): LOW QUALITY PROTEIN: nitric oxide synthase, brain [K13240; EC 1.14.13.39]
Nos2 (119811441): nitric oxide synthase, inducible [K13241; EC 1.14.13.39]
Vcp (119826416): transitional endoplasmic reticulum ATPase [K13525]
Sec13 (119807810): protein transport protein SEC13 [K14004]
Nxf5 (119804360): nuclear RNA export factor 5 [K14284]
Nxf3 (119804397): nuclear RNA export factor 3 [K14284]
119805371: LOW QUALITY PROTEIN: nuclear RNA export factor 2-like [K14284]
Nxf1 (119809909): nuclear RNA export factor 1 isoform X1 [K14284]
Nxt2 (119804382): NTF2-related export protein 2 [K14285]
Nxt1 (119815886): NTF2-related export protein 1 [K14285]
119807538: nuclear pore complex protein Nup50 [K14295]
Nup50 (119823387): nuclear pore complex protein Nup50 [K14295]
Nup153 (119816924): LOW QUALITY PROTEIN: nuclear pore complex protein Nup153 [K14296]
Nup98 (119811265): nuclear pore complex protein Nup98-Nup96 isoform X1 [K14297]
Rae1 (119815443): mRNA export factor [K14298]
Seh1l (119814161): nucleoporin SEH1 [K14299]
Nup133 (119802341): nuclear pore complex protein Nup133 [K14300]
Nup107 (119803671): nuclear pore complex protein Nup107 [K14301]
Nup37 (119803593): nucleoporin Nup37 [K14302]
Nup160 (119815434): nuclear pore complex protein Nup160 [K14303]
Nup85 (119813468): nuclear pore complex protein Nup85 [K14304]
Nup43 (119820356): nucleoporin Nup43 [K14305]
Nup62 (119803104): nuclear pore complex protein Nup62 [K14306]
Nup58 (119800150): nucleoporin p58/p45 [K14307]
Nup54 (119815019): nuclear pore complex protein Nup54 [K14308]
Nup93 (119802285): nuclear pore complex protein Nup93 [K14309]
Nup205 (119807414): LOW QUALITY PROTEIN: nuclear pore complex protein Nup205 [K14310]
Nup188 (119819532): nuclear pore complex protein Nup188 [K14311]
Nup155 (119808931): nuclear pore complex protein Nup155 [K14312]
Nup35 (119819299): nuclear pore complex protein Nup53 [K14313]
Nup210l (119800882): nuclear pore complex protein Nup210 [K14314]
Nup210 (119808301): nuclear pore complex protein Nup210 [K14314]
Ndc1 (119817580): nucleoporin NDC1 [K14315]
Pom121l2 (119816089): nuclear pore complex protein Nup121 [K14316]
Pom121c (119825062): nuclear pore complex protein Nup121 [K14316]
Nup214 (119818667): nuclear pore complex protein Nup214 [K14317]
Nup88 (119812800): nuclear pore complex protein Nup88 [K14318]
Sqstm1 (119812500): sequestosome-1 isoform X1 [K14381]
Actr1b (119823268): beta-centractin [K16575]
Actr1a (119825732): alpha-centractin isoform X1 [K16575]
Actr10 (119818650): actin-related protein 10 [K16576]
Ang (119799939): angiogenin [K16631; EC 3.1.27.-]
Anxa7 (119800045): annexin A7/11 [K17095]
Anxa11 (119827539): annexin A7/11 [K17095]
Rb1cc1 (119826166): RB1-inducible coiled-coil protein 1 isoform X1 [K17589]
Atg14 (119800037): beclin 1-associated autophagy-related key regulator [K17889]
Atg2a (119802023): LOW QUALITY PROTEIN: autophagy-related protein 2 homolog A [K17906]
Atg2b (119818581): autophagy-related protein 2 homolog B [K17906]
Wipi1 (119812957): WD repeat domain phosphoinositide-interacting protein 1 [K17908]
Wipi2 (119824978): WD repeat domain phosphoinositide-interacting protein 2 [K17908]
Ambra1 (119814136): activating molecule in BECN1-regulated autophagy protein 1 isoform X1 [K17985]
Gle1 (119819751): nucleoporin GLE1 [K18723]
Spg11 (119814727): spatacsin [K19026]
Atg101 (119823995): autophagy-related protein 101 [K19730]
Optn (119816810): LOW QUALITY PROTEIN: optineurin [K19946]
Sigmar1 (119826711): sigma non-opioid intracellular receptor 1 [K20719]
Mcu (119823855): calcium uniporter protein, mitochondrial [K20858]
Nrbf2 (119823226): nuclear receptor-binding factor 2 isoform X1 [K21246]
Ulk1 (119824755): serine/threonine-protein kinase ULK1 [K21357; EC 2.7.11.1]
Chchd10 (119823212): coiled-coil-helix-coiled-coil-helix domain-containing protein 10 [K22759]
Fig4 (119821524): polyphosphoinositide phosphatase [K22913; EC 3.1.3.-]
Tardbp (119817660): TAR DNA-binding protein 43 [K23600]
C9orf72 (119826656): guanine nucleotide exchange C9orf72 homolog [K23609]
Wdr41 (119810257): WD repeat-containing protein 41 [K23610]
Smcr8 (119813354): guanine nucleotide exchange protein SMCR8 [K23611]
Atxn2l (119813545): ataxin-2-like protein isoform X1 [K23625]
Atxn2 (119825576): ataxin-2 isoform X1 [K23625]

The pathway described above: Amyotrophic lateral sclerosis - Arvicola amphibius (Eurasian water vole)
KEGG pathway aamp05014
Class: Human Diseases > Neurodegenerative disease

Amyotrophic lateral sclerosis (ALS) is a neurodegenerative disorder characterized by a progressive degeneration of motor neurons in the brain and spinal cord. In 90% of patients, ALS is sporadic, with no clear genetic linkage. On the other hand, the remaining 10% of cases show familial inheritance, with mutations in SOD1, TDP43(TARDBP), FUS, or C9orf72 genes being the most frequent causes. In spite of such difference, familial ALS and sporadic ALS have similarities in their pathological features. Proposed disease mechanisms contributing to motor neuron degeneration in ALS are: impaired proteostasis, aberrant RNA processing, mitochondrial disfunction and oxidative stress, microglia activation, and axonal dysfunction.
